FMN biosynthesis in Dinoponera quadriceps

Class: Cofactor biosynthesis. Proteins placed by automatic annotation (unreviewed entries).

Other members. Genes: LOC106744390 (A0A6P3X8F9)
